Methane metabolism - Bdellovibrio bacteriopascens
KEGG pathway bdv00680
Organism: Bdellovibrio bacteriopascens (Prokaryotes > Bacteria > Bdellovibrionota > Bdellovibrio)
Projected from a reference pathway through KEGG orthologs, so not all of it need apply to this organism.
Only part of this genome's gene assignments is listed here.
Class: Metabolism > Energy metabolism

[Reactions]
- Acetate <=> Acetyl-CoA. ATP + Acetate + CoA <=> AMP + Diphosphate + Acetyl-CoA (R00235, EC 6.2.1.1). Catalysed by acetyl-CoA synthetase: acs (QJS83_13195).
- 2-Phospho-D-glycerate <=> 3-Phospho-D-glycerate (R01518, EC 5.4.2.11). Catalysed by 2,3-bisphosphoglycerate-dependent phosphoglycerate mutase: gpmA (QJS83_00305).
